# Protein biosynthesis > translation initiation > Pre-Initiation Complex (PIC) module > eIF3 mRNA-to-PIC binding complex > component eIF3d

Organism: Anthoceros agrestis
Source: MapMan bin assignment (PLAZA 5.0)

Genes assigned to this bin (2):
- AagrBONN_evm.TU.Sc2ySwM_228.3152
- AagrBONN_evm.TU.Sc2ySwM_117.1925

Identifier: 17.4.1.3.4
Parent bin: Protein biosynthesis > translation initiation > Pre-Initiation Complex (PIC) module > eIF3 mRNA-to-PIC binding complex
